L-histidine biosynthesis in Pedosphaera parvula Ellin514

Class: Amino-acid biosynthesis. Proteins placed by automatic annotation (unreviewed entries).

Sub-pathway: L-histidine from 5-phospho-alpha-D-ribose 1-diphosphate
Step 1 of 9: ATP phosphoribosyltransferase (EC 2.4.2.17). Genes: hisG (Cflav_PD3999, B9XGC0)
  1-(5-phospho-beta-D-ribosyl)-ATP + diphosphate = 5-phospho-alpha-D-ribose 1-diphosphate + ATP [RHEA:18473]
Step 3 of 9: phosphoribosyl-AMP cyclohydrolase (EC 3.5.4.19); phosphoribosyl-ATP diphosphatase (EC 3.6.1.31). Genes: hisI (Cflav_PD2049, B9XMF8)
  1-(5-phospho-beta-D-ribosyl)-5'-AMP + H2O = 1-(5-phospho-beta-D-ribosyl)-5-[(5-phospho-beta-D-ribosylamino)methylideneamino]imidazole-4-carboxamide [RHEA:20049]
  1-(5-phospho-beta-D-ribosyl)-ATP + H2O = 1-(5-phospho-beta-D-ribosyl)-5'-AMP + diphosphate + H(+) [RHEA:22828]
Step 5 of 9: imidazole glycerol-phosphate synthase (EC 4.3.2.10). Genes: hisF (Cflav_PD2051, B9XMG0)
  5-[(5-phospho-1-deoxy-D-ribulos-1-ylimino)methylamino]-1-(5-phospho-beta-D-ribosyl)imidazole-4-carboxamide + L-glutamine = D-erythro-1-(imidazol-4-yl)glycerol 3-phosphate + 5-amino-1-(5-phospho-beta-D-ribosyl)imidazole-4-carboxamide + L-glutamate + H(+) [RHEA:24793]
Step 5 of 9: imidazole glycerol-phosphate synthase (EC 4.3.2.10); glutaminase (EC 3.5.1.2). Genes: hisH (Cflav_PD0069, B9XSY8)
  5-[(5-phospho-1-deoxy-D-ribulos-1-ylimino)methylamino]-1-(5-phospho-beta-D-ribosyl)imidazole-4-carboxamide + L-glutamine = D-erythro-1-(imidazol-4-yl)glycerol 3-phosphate + 5-amino-1-(5-phospho-beta-D-ribosyl)imidazole-4-carboxamide + L-glutamate + H(+) [RHEA:24793]
  L-glutamine + H2O = L-glutamate + NH4(+) [RHEA:15889]
Step 6 of 9: imidazoleglycerol-phosphate dehydratase (EC 4.2.1.19). Genes: hisB (Cflav_PD3901, B9XG22)
  D-erythro-1-(imidazol-4-yl)glycerol 3-phosphate = 3-(imidazol-4-yl)-2-oxopropyl phosphate + H2O [RHEA:11040]
Step 7 of 9: histidinol-phosphate transaminase (EC 2.6.1.9). Genes: hisC (Cflav_PD4493, B9XDT9), hisC (Cflav_PD0118, B9XSU6)
  L-histidinol phosphate + 2-oxoglutarate = 3-(imidazol-4-yl)-2-oxopropyl phosphate + L-glutamate [RHEA:23744]
Step 8 of 9: histidinol-phosphatase (EC 3.1.3.15). Genes: Cflav_PD3177 (B9XJ80)
  L-histidinol phosphate + H2O = L-histidinol + phosphate [RHEA:14465]
Step 9 of 9: histidinol dehydrogenase (EC 1.1.1.23). Genes: hisD (Cflav_PD0119, B9XSU7)
  L-histidinol + 2 NAD(+) + H2O = L-histidine + 2 NADH + 3 H(+) [RHEA:20641]
